L-phenylalanine degradation in Ptilorrhoa leucosticta

Class: Amino-acid degradation. Proteins placed by automatic annotation (unreviewed entries).

Sub-pathway: acetoacetate and fumarate from L-phenylalanine
Step 1 of 6: phenylalanine 4-monooxygenase (EC 1.14.16.1). Genes: Pah (PTILEU_R06320, A0A7K8M7I8)
  (6R)-L-erythro-5,6,7,8-tetrahydrobiopterin + L-phenylalanine + O2 = (4aS,6R)-4a-hydroxy-L-erythro-5,6,7,8-tetrahydrobiopterin + L-tyrosine [RHEA:20273]
Step 2 of 6: tyrosine transaminase (EC 2.6.1.5); aromatic-amino-acid transaminase (EC 2.6.1.57). Genes: Tat (PTILEU_R05097, A0A7K8MGM1)
  L-tyrosine + 2-oxoglutarate = 3-(4-hydroxyphenyl)pyruvate + L-glutamate [RHEA:15093]
Step 4 of 6: homogentisate 1,2-dioxygenase (EC 1.13.11.5). Genes: Hgd (PTILEU_R00859, A0A7K8MF43)
  homogentisate + O2 = 4-maleylacetoacetate + H(+) [RHEA:15449]
Step 5 of 6: maleylacetoacetate isomerase (EC 5.2.1.2); glutathione transferase (EC 2.5.1.18). Genes: Gstz1 (PTILEU_R01903, A0A7K8LVF2)
  4-maleylacetoacetate = 4-fumarylacetoacetate [RHEA:14817]
  RX + glutathione = an S-substituted glutathione + a halide anion + H(+) [RHEA:16437]
Step 6 of 6: fumarylacetoacetase (EC 3.7.1.2). Genes: Fah (PTILEU_R08791, A0A7K8LPT5)
  4-fumarylacetoacetate + H2O = acetoacetate + fumarate + H(+) [RHEA:10244]
